Pathway: Purine metabolism - Acidithiobacillus ferridurans
KEGG pathway afj00230
Organism: Acidithiobacillus ferridurans (Prokaryotes > Bacteria > other Pseudomonadota > Acidithiobacillus)
Genes are placed on KEGG's reference pathway by orthology. The organism may not use every step.
Class: Metabolism > Nucleotide metabolism

[De novo purine biosynthesis, PRPP + glutamine => IMP (module M00048, complete in this genome)]
1. 5-Phospho-alpha-D-ribose 1-diphosphate + L-Glutamine => 5-Phosphoribosylamine. 5-Phosphoribosylamine + Diphosphate + L-Glutamate <=> L-Glutamine + 5-Phospho-alpha-D-ribose 1-diphosphate + H2O (R01072, EC 2.4.2.14). Catalysed by amidophosphoribosyltransferase: AFERRID_02110.
2. 5-Phosphoribosylamine => 5'-Phosphoribosylglycinamide. ATP + 5-Phosphoribosylamine + Glycine <=> ADP + Orthophosphate + 5'-Phosphoribosylglycinamide (R04144, EC 6.3.4.13). Catalysed by phosphoribosylamine---glycine ligase: AFERRID_03710.
3. 5'-Phosphoribosylglycinamide => 5'-Phosphoribosyl-N-formylglycinamide. 10-Formyltetrahydrofolate + 5'-Phosphoribosylglycinamide <=> Tetrahydrofolate + 5'-Phosphoribosyl-N-formylglycinamide (R04325, EC 2.1.2.2). Catalysed by phosphoribosylglycinamide formyltransferase 1: AFERRID_28650. Alternatively: Formate + ATP + 5'-Phosphoribosylglycinamide <=> ADP + Orthophosphate + 5'-Phosphoribosyl-N-formylglycinamide (R06974, EC 6.3.1.21). Catalysed by phosphoribosylglycinamide formyltransferase 2: AFERRID_30100.
4. 5'-Phosphoribosyl-N-formylglycinamide => 2-(Formamido)-N1-(5'-phosphoribosyl)acetamidine. ATP + 5'-Phosphoribosyl-N-formylglycinamide + L-Glutamine + H2O <=> ADP + Orthophosphate + 2-(Formamido)-N1-(5'-phosphoribosyl)acetamidine + L-Glutamate (R04463, EC 6.3.5.3). Catalysed by phosphoribosylformylglycinamidine synthase: AFERRID_04260.
5. 2-(Formamido)-N1-(5'-phosphoribosyl)acetamidine => Aminoimidazole ribotide. ATP + 2-(Formamido)-N1-(5'-phosphoribosyl)acetamidine <=> ADP + Orthophosphate + Aminoimidazole ribotide (R04208, EC 6.3.3.1). Catalysed by phosphoribosylformylglycinamidine cyclo-ligase: AFERRID_28660.
6. Aminoimidazole ribotide => 5-Carboxyamino-1-(5-phospho-D-ribosyl)imidazole. ATP + Aminoimidazole ribotide + HCO3- <=> ADP + Orthophosphate + 5-Carboxyamino-1-(5-phospho-D-ribosyl)imidazole (R07404, EC 6.3.4.18). Catalysed by 5-(carboxyamino)imidazole ribonucleotide synthase: AFERRID_11320.
7. 5-Carboxyamino-1-(5-phospho-D-ribosyl)imidazole <=> 1-(5-Phospho-D-ribosyl)-5-amino-4-imidazolecarboxylate (R07405, EC 5.4.99.18). Catalysed by 5-(carboxyamino)imidazole ribonucleotide mutase: AFERRID_11330.
8. 1-(5-Phospho-D-ribosyl)-5-amino-4-imidazolecarboxylate <=> 1-(5'-Phosphoribosyl)-5-amino-4-(N-succinocarboxamide)-imidazole. ATP + 1-(5-Phospho-D-ribosyl)-5-amino-4-imidazolecarboxylate + L-Aspartate <=> ADP + Orthophosphate + 1-(5'-Phosphoribosyl)-5-amino-4-(N-succinocarboxamide)-imidazole (R04591, EC 6.3.2.6). Catalysed by phosphoribosylaminoimidazole-succinocarboxamide synthase: AFERRID_04270.
9. 1-(5'-Phosphoribosyl)-5-amino-4-(N-succinocarboxamide)-imidazole <=> 1-(5'-Phosphoribosyl)-5-amino-4-imidazolecarboxamide. 1-(5'-Phosphoribosyl)-5-amino-4-(N-succinocarboxamide)-imidazole <=> Fumarate + 1-(5'-Phosphoribosyl)-5-amino-4-imidazolecarboxamide (R04559, EC 4.3.2.2). Catalysed by adenylosuccinate lyase: AFERRID_04280.
10. 1-(5'-Phosphoribosyl)-5-amino-4-imidazolecarboxamide => 1-(5'-Phosphoribosyl)-5-formamido-4-imidazolecarboxamide. 10-Formyltetrahydrofolate + 1-(5'-Phosphoribosyl)-5-amino-4-imidazolecarboxamide <=> Tetrahydrofolate + 1-(5'-Phosphoribosyl)-5-formamido-4-imidazolecarboxamide (R04560, EC 2.1.2.3). Catalysed by phosphoribosylaminoimidazolecarboxamide formyltransferase / IMP cyclohydrolase: AFERRID_03700.
11. 1-(5'-Phosphoribosyl)-5-formamido-4-imidazolecarboxamide <=> IMP. IMP + H2O <=> 1-(5'-Phosphoribosyl)-5-formamido-4-imidazolecarboxamide (R01127, EC 3.5.4.10). Catalysed by phosphoribosylaminoimidazolecarboxamide formyltransferase / IMP cyclohydrolase: AFERRID_03700.

[Adenine ribonucleotide degradation, AMP => Urate (module M00958, complete in this genome)]
1. AMP => IMP. Reaction R00181. No gene is listed for this step.
2. IMP => Inosine. IMP + H2O <=> Inosine + Orthophosphate (R01126, EC 3.1.3.5). Catalysed by 5'/3'-nucleotidase: AFERRID_17030.
3. From the substrate of step 1: AMP => Adenosine. AMP + H2O <=> Adenosine + Orthophosphate (R00183, EC 3.1.3.5). Catalysed by 5'/3'-nucleotidase: AFERRID_17030.
4. Adenosine => Inosine. Adenosine + H2O <=> Inosine + Ammonia (R01560, EC 3.5.4.4). Catalysed by purine-nucleoside/S-methyl-5'-thioadenosine phosphorylase / adenosine deaminase: AFERRID_16680.
5. Inosine <=> Hypoxanthine. Inosine + Orthophosphate <=> Hypoxanthine + alpha-D-Ribose 1-phosphate (R01863, EC 2.4.2.1). Catalysed by purine-nucleoside/S-methyl-5'-thioadenosine phosphorylase / adenosine deaminase: AFERRID_16680.
6. Hypoxanthine => Xanthine. Hypoxanthine + NAD+ + H2O <=> Xanthine + NADH + H+ (R01768, EC 1.17.1.4). Catalysed by xanthine dehydrogenase YagS FAD-binding subunit: AFERRID_07440; xanthine dehydrogenase YagT iron-sulfur-binding subunit: AFERRID_07460.
7. Xanthine => Urate. Xanthine + NAD+ + H2O <=> Urate + NADH + H+ (R02103, EC 1.17.1.4). Catalysed by xanthine dehydrogenase YagS FAD-binding subunit: AFERRID_07440; xanthine dehydrogenase YagT iron-sulfur-binding subunit: AFERRID_07460.

[Guanine ribonucleotide biosynthesis, IMP => GDP,GTP (module M00050, complete in this genome)]
1. IMP => Xanthosine 5'-phosphate. IMP + NAD+ + H2O <=> Xanthosine 5'-phosphate + NADH + H+ (R01130, EC 1.1.1.205). Catalysed by IMP dehydrogenase: AFERRID_25670.
2. Xanthosine 5'-phosphate => GMP. ATP + Xanthosine 5'-phosphate + Ammonia <=> AMP + Diphosphate + GMP (R01230, EC 6.3.5.2). Catalysed by GMP synthase (glutamine-hydrolysing): AFERRID_04900, AFERRID_25680. Alternatively: ATP + Xanthosine 5'-phosphate + L-Glutamine + H2O <=> AMP + Diphosphate + GMP + L-Glutamate (R01231, EC 6.3.5.2). Catalysed by GMP synthase (glutamine-hydrolysing): AFERRID_04900, AFERRID_25680.
3. GMP <=> GDP. ATP + GMP <=> ADP + GDP (R00332, EC 2.7.4.8). Catalysed by guanylate kinase: AFERRID_17880.
4. GDP <=> GTP. ATP + GDP <=> ADP + GTP (R00330, EC 2.7.4.6). Catalysed by nucleoside-diphosphate kinase: AFERRID_28960.

[Adenine ribonucleotide biosynthesis, IMP => ADP,ATP (module M00049, complete in this genome)]
1. IMP => N6-(1,2-Dicarboxyethyl)-AMP. GTP + IMP + L-Aspartate <=> GDP + Orthophosphate + N6-(1,2-Dicarboxyethyl)-AMP (R01135, EC 6.3.4.4). Catalysed by adenylosuccinate synthase: AFERRID_28590.
2. N6-(1,2-Dicarboxyethyl)-AMP => AMP. N6-(1,2-Dicarboxyethyl)-AMP <=> Fumarate + AMP (R01083, EC 4.3.2.2). Catalysed by adenylosuccinate lyase: AFERRID_04280.
3. AMP <=> ADP. ATP + AMP <=> 2 ADP (R00127, EC 2.7.4.3). Catalysed by adenylate kinase: AFERRID_10580.
4. ADP <=> ATP. ATP + NDP <=> ADP + Nucleoside triphosphate (R00331, EC 2.7.4.6). Catalysed by nucleoside-diphosphate kinase: AFERRID_28960.

[Deoxyribonucleotide biosynthesis, ADP/GDP/CDP/UDP => dATP/dGTP/dCTP/dUTP (module M00053, complete in this genome)]
1. ADP => dADP. dADP + Thioredoxin disulfide + H2O <=> Thioredoxin + ADP (R02017, EC 1.17.4.1). Catalysed by ribonucleoside-diphosphate reductase alpha chain: AFERRID_05940; ribonucleoside-diphosphate reductase beta chain: AFERRID_05950.
2. dADP <=> dATP. ATP + dADP <=> ADP + dATP (R01137, EC 2.7.4.6). Catalysed by nucleoside-diphosphate kinase: AFERRID_28960.
3. New starting compound: GDP => dGDP. dGDP + Thioredoxin disulfide + H2O <=> GDP + Thioredoxin (R02019, EC 1.17.4.1). Catalysed by ribonucleoside-diphosphate reductase alpha chain: AFERRID_05940; ribonucleoside-diphosphate reductase beta chain: AFERRID_05950.
4. dGDP <=> dGTP. ATP + dGDP <=> ADP + dGTP (R01857, EC 2.7.4.6). Catalysed by nucleoside-diphosphate kinase: AFERRID_28960.
5. New starting compound: CDP => dCDP. dCDP + Thioredoxin disulfide + H2O <=> Thioredoxin + CDP (R02024, EC 1.17.4.1). Catalysed by ribonucleoside-diphosphate reductase alpha chain: AFERRID_05940; ribonucleoside-diphosphate reductase beta chain: AFERRID_05950.
6. dCDP => dCTP. ATP + dCDP <=> ADP + dCTP (R02326, EC 2.7.4.6). Catalysed by nucleoside-diphosphate kinase: AFERRID_28960.
7. New starting compound: UDP => dUDP. dUDP + Thioredoxin disulfide + H2O <=> Thioredoxin + UDP (R02018, EC 1.17.4.1). Catalysed by ribonucleoside-diphosphate reductase alpha chain: AFERRID_05940; ribonucleoside-diphosphate reductase beta chain: AFERRID_05950.
8. dUDP => dUTP. ATP + dUDP <=> ADP + dUTP (R02331, EC 2.7.4.6). Catalysed by nucleoside-diphosphate kinase: AFERRID_28960.

[Guanine ribonucleotide degradation, GMP => Urate (module M00959, complete in this genome)]
1. GMP => Guanosine. GMP + H2O <=> Guanosine + Orthophosphate (R01227, EC 3.1.3.5). Catalysed by 5'/3'-nucleotidase: AFERRID_17030.
2. Guanosine <=> Guanine. Guanosine + Orthophosphate <=> Guanine + alpha-D-Ribose 1-phosphate (R02147, EC 2.4.2.1). Catalysed by purine-nucleoside/S-methyl-5'-thioadenosine phosphorylase / adenosine deaminase: AFERRID_16680.
3. Guanine => Xanthine. Guanine + H2O <=> Xanthine + Ammonia (R01676, EC 3.5.4.3). Catalysed by guanine deaminase: AFERRID_20040.
4. Xanthine => Urate. Reaction R02103 (AFERRID_07440, AFERRID_07460), as in step 7 of module M00958.

[Further reactions]
  D-Ribose 5-phosphate => 5-Phospho-alpha-D-ribose 1-diphosphate. ATP + D-Ribose 5-phosphate <=> AMP + 5-Phospho-alpha-D-ribose 1-diphosphate (R01049, EC 2.7.6.1). Catalysed by ribose-phosphate pyrophosphokinase: AFERRID_07160.
  Adenine => Hypoxanthine. Adenine + H2O <=> Hypoxanthine + Ammonia (R01244, EC 3.5.4.2). Catalysed by adenine deaminase: AFERRID_20050.
  Hypoxanthine => IMP. IMP + Diphosphate <=> Hypoxanthine + 5-Phospho-alpha-D-ribose 1-diphosphate (R01132, EC 2.4.2.8). Catalysed by hypoxanthine phosphoribosyltransferase: AFERRID_10430.
  dAMP <=> dADP. ATP + dAMP <=> ADP + dADP (R01547, EC 2.7.4.3). Catalysed by adenylate kinase: AFERRID_10580.
  dAMP <=> Deoxyadenosine. dAMP + H2O <=> Deoxyadenosine + Orthophosphate (R02088, EC 3.1.3.5). Catalysed by 5'/3'-nucleotidase: AFERRID_17030.
  Adenosine <=> AMP. ATP + Adenosine <=> ADP + AMP (R00185, EC 2.7.1.20). Catalysed by adenosine kinase: AFERRID_17590.
  Adenosine <=> Adenine. Adenosine + Orthophosphate <=> Adenine + alpha-D-Ribose 1-phosphate (R01561, EC 2.4.2.1). Catalysed by purine-nucleoside/S-methyl-5'-thioadenosine phosphorylase / adenosine deaminase: AFERRID_16680.
  Xanthine => Xanthosine 5'-phosphate. Xanthosine 5'-phosphate + Diphosphate <=> Xanthine + 5-Phospho-alpha-D-ribose 1-diphosphate (R02142, EC 2.4.2.8). Catalysed by hypoxanthine phosphoribosyltransferase: AFERRID_10430.
  Xanthosine 5'-phosphate => Xanthosine. Xanthosine 5'-phosphate + H2O <=> Xanthosine + Orthophosphate (R02719, EC 3.1.3.5). Catalysed by 5'/3'-nucleotidase: AFERRID_17030.
  P1,P4-Bis(5'-adenosyl)tetraphosphate => ADP. P1,P4-Bis(5'-adenosyl)tetraphosphate + H2O <=> 2 ADP (R00125, EC 3.6.1.41). Catalysed by bis(5'-nucleosyl)-tetraphosphatase (symmetrical): AFERRID_03120.
  ATP => dATP. ATP + Formate <=> dATP + CO2 + H2O (R11634, EC 1.1.98.6). Catalysed by ribonucleoside-triphosphate reductase (formate): AFERRID_06730.
  Guanine => GMP. GMP + Diphosphate <=> Guanine + 5-Phospho-alpha-D-ribose 1-diphosphate (R01229, EC 2.4.2.8). Catalysed by hypoxanthine phosphoribosyltransferase: AFERRID_10430.
  dGTP => dGMP. dGTP + H2O <=> dGMP + Diphosphate (R01855, EC 3.6.1.-). Catalysed by XTP/dITP diphosphohydrolase: AFERRID_04120.
  dGMP <=> Deoxyguanosine. dGMP + H2O <=> Deoxyguanosine + Orthophosphate (R01968, EC 3.1.3.5). Catalysed by 5'/3'-nucleotidase: AFERRID_17030.
  dGMP <=> dGDP. ATP + dGMP <=> ADP + dGDP (R02090, EC 2.7.4.8). Catalysed by guanylate kinase: AFERRID_17880.
  N6-Succino-2-amino-2'-deoxyadenylate => dZMP. N6-Succino-2-amino-2'-deoxyadenylate <=> dZMP + Fumarate (R12851, EC 4.3.2.2). Catalysed by adenylosuccinate lyase: AFERRID_04280.
  dZMP => dZDP. dZMP + ATP <=> dZDP + ADP (R12852, EC 2.7.4.8). Catalysed by guanylate kinase: AFERRID_17880.
  dZDP => dZTP. dZDP + ATP <=> dZTP + ADP (R12853, EC 2.7.4.6). Catalysed by nucleoside-diphosphate kinase: AFERRID_28960.
  dGTP => Deoxyguanosine. dGTP + H2O <=> Deoxyguanosine + Triphosphate (R01856, EC 3.1.5.1). Catalysed by dGTPase: AFERRID_19670.
  GTP => Guanosine 3'-diphosphate 5'-triphosphate. ATP + GTP <=> AMP + Guanosine 3'-diphosphate 5'-triphosphate (R00429, EC 2.7.6.5). Catalysed by GTP diphosphokinase / guanosine-3',5'-bis(diphosphate) 3'-diphosphatase: AFERRID_17900.
  Guanosine 3'-diphosphate 5'-triphosphate <=> Guanosine 3',5'-bis(diphosphate). Guanosine 3'-diphosphate 5'-triphosphate + H2O <=> Guanosine 3',5'-bis(diphosphate) + Orthophosphate (R03409, EC 3.6.1.11, 3.6.1.40). Catalysed by exopolyphosphatase / guanosine-5'-triphosphate,3'-diphosphate pyrophosphatase: AFERRID_22650.
  Guanosine 3',5'-bis(diphosphate) <=> GDP. Guanosine 3',5'-bis(diphosphate) + H2O <=> GDP + Diphosphate (R00336, EC 3.1.7.2). Catalysed by GTP diphosphokinase / guanosine-3',5'-bis(diphosphate) 3'-diphosphatase: AFERRID_17900.
  GTP => dGTP. GTP + Formate <=> dGTP + CO2 + H2O (R11633, EC 1.1.98.6). Catalysed by ribonucleoside-triphosphate reductase (formate): AFERRID_06730.
  IDP <=> ITP. ATP + IDP <=> ADP + ITP (R00722, EC 2.7.4.6). Catalysed by nucleoside-diphosphate kinase: AFERRID_28960.
  ITP => IMP. ITP + H2O <=> IMP + Diphosphate (R00720, EC 3.6.1.66). Catalysed by XTP/dITP diphosphohydrolase: AFERRID_04120.
  alpha-D-Ribose 1-phosphate <=> D-Ribose 5-phosphate (R01057, EC 5.4.2.2). Catalysed by phosphoglucomutase: AFERRID_03990.
  XTP => Xanthosine 5'-phosphate. XTP + H2O <=> Xanthosine 5'-phosphate + Diphosphate (R02720, EC 3.6.1.66). Catalysed by XTP/dITP diphosphohydrolase: AFERRID_04120.
  dIDP <=> dITP. ATP + dIDP <=> ADP + dITP (R03530, EC 2.7.4.6). Catalysed by nucleoside-diphosphate kinase: AFERRID_28960.
  dITP => 2'-Deoxyinosine 5'-phosphate. dITP + H2O <=> 2'-Deoxyinosine 5'-phosphate + Diphosphate (R03531, EC 3.6.1.66). Catalysed by XTP/dITP diphosphohydrolase: AFERRID_04120.
  2',3'-Cyclic AMP => 3'-AMP. 2',3'-Cyclic AMP + H2O <=> 3'-AMP (R03537, EC 3.1.4.16). Catalysed by 2',3'-cyclic-nucleotide 2'-phosphodiesterase: AFERRID_02700.
  3'-AMP => Adenosine. 3'-AMP + H2O <=> Adenosine + Orthophosphate (R01562, EC 3.1.3.6). Catalysed by 5'/3'-nucleotidase: AFERRID_17030.
  2',3'-Cyclic GMP => Guanosine 3'-phosphate. 2',3'-Cyclic GMP + H2O <=> Guanosine 3'-phosphate (R05135, EC 3.1.4.16). Catalysed by 2',3'-cyclic-nucleotide 2'-phosphodiesterase: AFERRID_02700.
  Guanosine 3'-phosphate => Guanosine. Guanosine 3'-phosphate + H2O <=> Guanosine + Orthophosphate (R02148, EC 3.1.3.6). Catalysed by 5'/3'-nucleotidase: AFERRID_17030.
  Sulfate => Adenylyl sulfate. ATP + Sulfate <=> Diphosphate + Adenylyl sulfate (R00529, EC 2.7.7.4). Catalysed by sulfate adenylyltransferase subunit 1: AFERRID_14150; sulfate adenylyltransferase subunit 2: AFERRID_14140; sulfate adenylyltransferase: AFERRID_17670.

[Compounds on the reference map, across all species]
ATP; ADP; CO2; Ammonia; AMP; GDP; Glycine; DNA; GTP; RNA; Glyoxylate; 3'-Phosphoadenylyl sulfate; Adenosine 3',5'-bisphosphate; Sulfate; L-Glutamine; ITP; Urea; IDP; D-Ribose 5-phosphate; 5-Phospho-alpha-D-ribose 1-diphosphate; IMP; dATP; GMP; Adenine; Carbamoyl phosphate; dADP; Oxalate; Adenosine; Adenylyl sulfate; Guanine; Hypoxanthine; dGTP; HCO3-; Inosine; ADP-ribose; Deoxyguanosine; dAMP; dGDP; dGMP; Urate; Xanthine; Guanosine; Allantoate; Deoxyadenosine; 3',5'-Cyclic AMP; (S)-Ureidoglycolate; alpha-D-Ribose 1-phosphate; Xanthosine 5'-phosphate; XTP; Oxalureate; 3',5'-Cyclic GMP; Guanosine 3',5'-bis(diphosphate); P1,P4-Bis(5'-adenosyl)tetraphosphate; P1,P4-Bis(5'-guanosyl) tetraphosphate; dIDP; dITP; 3'-AMP; Oxamate; Xanthosine; (S)-Ureidoglycine; (R)(-)-Allantoin; (S)-Allantoin; 2',3'-Cyclic AMP; N-Formiminoglycine; 5-Phosphoribosylamine; Aminoimidazole ribotide; Adenosine tetraphosphate; Inosine 5'-tetraphosphate; N6-(1,2-Dicarboxyethyl)-AMP; 5'-Phosphoribosylglycinamide; 5-Amino-4-imidazolecarboxyamide; 5'-Phosphoribosyl-N-formylglycinamide; P1,P4-Bis(5'-xanthosyl) tetraphosphate; Guanosine 3'-diphosphate 5'-triphosphate; 2-(Formamido)-N1-(5'-phosphoribosyl)acetamidine; 1-(5'-Phosphoribosyl)-5-amino-4-imidazolecarboxamide; 1-(5'-Phosphoribosyl)-5-formamido-4-imidazolecarboxamide; 1-(5-Phospho-D-ribosyl)-5-amino-4-imidazolecarboxylate; 1-(5'-Phosphoribosyl)-5-amino-4-(N-succinocarboxamide)-imidazole; 5-Aminoimidazole; Deoxyinosine; Urate-3-ribonucleoside; 5-Ureido-4-imidazole carboxylate; 5-Amino-4-imidazole carboxylate; Acetyl adenylate; Guanosine 3'-phosphate; 2',3'-Cyclic GMP; Imidazolone; 2'-Deoxyinosine 5'-phosphate; P1,P3-Bis(5'-adenosyl) triphosphate; 5'-Benzoylphosphoadenosine; 5'-Butyrylphosphoinosine; 5-Hydroxyisourate; 5-Hydroxy-2-oxo-4-ureido-2,5-dihydro-1H-imidazole-5-carboxylate; 5-Carboxyamino-1-(5-phospho-D-ribosyl)imidazole; N6-Succino-2-amino-2'-deoxyadenylate; dZMP; dZDP; dZTP; 8-Hydroxyadenine; 2,8-Dihydroxyadenine

[Modules complete in this genome]
  De novo purine biosynthesis, PRPP + glutamine => IMP (M00048)
  Adenine ribonucleotide biosynthesis, IMP => ADP,ATP (M00049)
  Guanine ribonucleotide biosynthesis, IMP => GDP,GTP (M00050)
  Deoxyribonucleotide biosynthesis, ADP/GDP/CDP/UDP => dATP/dGTP/dCTP/dUTP (M00053)
  PRPP biosynthesis, ribose-5P => PRPP (M00005)
  Guanine ribonucleotide degradation, GMP => Urate (M00959)
  Adenine ribonucleotide degradation, AMP => Urate (M00958)

[Related pathways]
  Pentose phosphate pathway; Arginine biosynthesis; Alanine, aspartate and glutamate metabolism; Glycine, serine and threonine metabolism; Histidine metabolism; Glyoxylate and dicarboxylate metabolism; Thiamine metabolism; Riboflavin metabolism; Folate biosynthesis
